Protein lipoylation via endogenous pathway in Adhaeribacter soli

Class: Protein modification. Proteins placed by automatic annotation (unreviewed entries).

Sub-pathway: protein N(6)-(lipoyl)lysine from octanoyl-[acyl-carrier-protein]
Step 1 of 2: lipoyl(octanoyl) transferase (EC 2.3.1.181). Genes: lipB (F0P94_14100, A0A5N1IUC3)
  octanoyl-[ACP] + L-lysyl-[protein] = N(6)-octanoyl-L-lysyl-[protein] + holo-[ACP] + H(+) [RHEA:17665]
Step 2 of 2: lipoyl synthase (EC 2.8.1.8). Genes: lipA (F0P94_14355, A0A5N1IPK5)
  [[Fe-S] cluster scaffold protein carrying a second [4Fe-4S](2+) cluster] + N(6)-octanoyl-L-lysyl-[protein] + 2 oxidized [2Fe-2S]-[ferredoxin] + 2 S-adenosyl-L-methionine + 4 H(+) = [[Fe-S] cluster scaffold protein] + N(6)-[(R)-dihydrolipoyl]-L-lysyl-[protein] + 4 Fe(3+) + 2 hydrogen sulfide + 2 5'-deoxyadenosine + 2 L-methionine + 2 reduced [2Fe-2S]-[ferredoxin] [RHEA:16585]
